One subsystem of EMBL GEMs Proteiniphilum saccharofermentans, a genome-scale metabolic model of Proteiniphilum saccharofermentans: 4 reactions and 7 genes.
The model file names no subsystems; reactions are grouped by the subsystem or pathway that their identifiers have in BiGG, VMH, KEGG or MetaCyc, so a group may be only a fragment of its pathway.

1. Fumarate reductase / succinate dehydrogenase (irreversible) (periplasmic, membrane potential dissipating)
   Menaquinone 8 [cytosol] + Succinate [cytosol] + 2 H+ [periplasm] -> Fumarate [cytosol] + 2 H+ [cytosol] + Menaquinol 8 [cytosol]
   Genes: WP_076931744.1 and WP_076931745.1 and WP_076931746.1

2. Isobutyryl-CoA mutase, EC 5.4.99.13
   Butanoyl-CoA <-> Isobutyryl-CoA  (cytosol)

3. Inositol 2-dehydrogenase, EC 1.1.1.18
   Myo-Inositol + NAD+ -> H+ + NADH + 2-Inosose  (cytosol)
   Genes: WP_076928390.1 or WP_076929775.1 or WP_076931934.1

4. Pyruvate,phosphate dikinase., EC 2.7.9.1
   ATP + Phosphate + Pyruvate -> AMP + H+ + Phosphoenolpyruvate + Diphosphate  (cytosol)
   Genes: WP_076928588.1

Genes: WP_076931744.1, WP_076931745.1, WP_076931746.1, WP_076928390.1, WP_076929775.1, WP_076931934.1, WP_076928588.1

Subsystem: Central Metabolism